Leukotriene B4 biosynthesis in Labeo rohita

Class: Lipid metabolism. Proteins placed by automatic annotation (unreviewed entries).

Member: leukotriene-A4 hydrolase (EC 3.3.2.6). Genes: ROHU_020063 (A0A498N9T1)
  leukotriene A4 + H2O = leukotriene B4 [RHEA:22324]
